Prostaglandin biosynthesis in Ameiurus melas

Class: Lipid metabolism. Proteins placed by automatic annotation (unreviewed entries).

Member: prostaglandin-E synthase (EC 5.3.99.3). Genes: AMELA_G00265390 (A0A7J5ZQA2)
  prostaglandin H2 = prostaglandin E2 [RHEA:12893]
  prostaglandin H2 = (12S)-hydroxy-(5Z,8E,10E)-heptadecatrienoate + malonaldehyde [RHEA:48644]
Member. Genes: AMELA_G00151400 (A0A7J6AHR9)
  (9Z,12Z)-octadecadienoate + AH2 + O2 = (9R)-hydroxy-(10E,12Z)-octadecadienoate + A + H2O [RHEA:75447]
  (9Z,12Z)-octadecadienoate + AH2 + O2 = (9S)-hydroxy-(10E,12Z)-octadecadienoate + A + H2O [RHEA:75459]
  (9Z,12Z)-octadecadienoate + AH2 + O2 = (13S)-hydroxy-(9Z,11E)-octadecadienoate + A + H2O [RHEA:75451]
  (9Z,12Z)-octadecadienoate + AH2 + O2 = (13R)-hydroxy-(9Z,11E)-octadecadienoate + A + H2O [RHEA:75455]
Member. Genes: AMELA_G00240070 (A0A7J5ZVI6)
  (9Z,12Z)-octadecadienoate + AH2 + O2 = (13S)-hydroxy-(9Z,11E)-octadecadienoate + A + H2O [RHEA:75451]
  (9Z,12Z)-octadecadienoate + AH2 + O2 = (13R)-hydroxy-(9Z,11E)-octadecadienoate + A + H2O [RHEA:75455]
  (9Z,12Z)-octadecadienoate + AH2 + O2 = (9R)-hydroxy-(10E,12Z)-octadecadienoate + A + H2O [RHEA:75447]
  (9Z,12Z)-octadecadienoate + AH2 + O2 = (9S)-hydroxy-(10E,12Z)-octadecadienoate + A + H2O [RHEA:75459]
Member. Genes: AMELA_G00104560 (A0A7J6AWG1)
  (9Z,12Z)-octadecadienoate + AH2 + O2 = (13S)-hydroxy-(9Z,11E)-octadecadienoate + A + H2O [RHEA:75451]
  (9Z,12Z)-octadecadienoate + AH2 + O2 = (13R)-hydroxy-(9Z,11E)-octadecadienoate + A + H2O [RHEA:75455]
  (9Z,12Z)-octadecadienoate + AH2 + O2 = (9S)-hydroxy-(10E,12Z)-octadecadienoate + A + H2O [RHEA:75459]
  (9Z,12Z)-octadecadienoate + AH2 + O2 = (9R)-hydroxy-(10E,12Z)-octadecadienoate + A + H2O [RHEA:75447]
